SLC4A3: predicted functional interactions
Reactome functional interaction network. Organism: Homo sapiens.

SLC4A3 has a predicted functional interaction (classifier score) with SLC4A1 (0.89), SLC4A2 (0.93), SLC4A9 (0.89).